Organism: Arabidopsis thaliana
Source: MapMan bin assignment (PLAZA 5.0)

Genes assigned to this bin (1):
- ESP1 (hydroxyproline-rich glycoprotein family protein)

MapMan bin: RNA processing > RNA 3'-end processing > mRNA polyadenylation > Cleavage Stimulatory Factor (CstF) complex > component ESP1
Identifier: 16.3.1.3.4
Parent bin: RNA processing > RNA 3'-end processing > mRNA polyadenylation > Cleavage Stimulatory Factor (CstF) complex
